Thiamine biosynthesis in Glycocaulis alkaliphilus 6B-8

Genome GCF_004000605.1 (Alphaproteobacteria); 6 of 11 orthologous groups present.

- ThiC, 4-amino-2-methyl-5-hydroxymethylpyrimidine (HMP) synthase ThiC (COG0422; EC 4.1.99.17): X907_RS13195 (WP_127568752.1, 631 aa)
- ThiD, Hydroxymethylpyrimidine/phosphomethylpyrimidine kinase (COG0351; EC 2.7.1.49;EC 2.7.4.7): X907_RS13170 (WP_127568742.1, 304 aa)
- ThiS, Sulfur carrier protein ThiS (COG2104): X907_RS09575 (WP_249776173.1, 78 aa)
- ThiE, Thiamine monophosphate synthase (COG0352; EC 2.5.1.3): X907_RS13080 (WP_127568708.1, 207 aa), X907_RS13215 (WP_170175571.1, 199 aa)
- ThiG, Thiazole synthase ThiGH, ThiG subunit (COG2022; EC 2.8.1.10): X907_RS09560 (WP_127567428.1, 270 aa)
- ThiL, Thiamine monophosphate kinase (COG0611; EC 2.7.4.16): X907_RS08200 (WP_127566942.1, 327 aa)
Not found in this genome: ThiI (COG0301), ThiH (COG1060), ThiM (COG2145), ThiN (COG1564), ThiR (COG1992)
